A KEGG organism pathway
Organism: Moellerella wisconsensis (Prokaryotes > Bacteria > Enterobacteria > Moellerella)
Genes are placed on KEGG's reference pathway by orthology. The organism may not use every step.

Reaction sequence 1
Step 1: L-Glutamine => Carbamoyl phosphate. 2 ATP + L-Glutamine + HCO3- + H2O <=> 2 ADP + Orthophosphate + L-Glutamate + Carbamoyl phosphate (R00575, EC 6.3.5.5). Catalysed by carbamoyl-phosphate synthase large subunit: carB (MNY66_13170); carbamoyl-phosphate synthase small subunit: carA (MNY66_13175).
Step 2: Carbamoyl phosphate => N-Carbamoyl-L-aspartate. Carbamoyl phosphate + L-Aspartate <=> Orthophosphate + N-Carbamoyl-L-aspartate (R01397, EC 2.1.3.2). Catalysed by aspartate carbamoyltransferase catalytic subunit: pyrB (MNY66_14210); aspartate carbamoyltransferase regulatory subunit: pyrI (MNY66_14215).
Step 3: N-Carbamoyl-L-aspartate <=> (S)-Dihydroorotate. (S)-Dihydroorotate + H2O <=> N-Carbamoyl-L-aspartate (R01993, EC 3.5.2.3). Catalysed by dihydroorotase: pyrC (MNY66_05740).
Step 4: (S)-Dihydroorotate <=> Orotate. (S)-Dihydroorotate + Quinone <=> Orotate + Hydroquinone (R01868, EC 1.3.5.2). Catalysed by dihydroorotate dehydrogenase: pyrD (MNY66_05115).
Step 5: Orotate + 5-Phospho-alpha-D-ribose 1-diphosphate <=> Orotidine 5'-phosphate. Orotidine 5'-phosphate + Diphosphate <=> Orotate + 5-Phospho-alpha-D-ribose 1-diphosphate (R01870, EC 2.4.2.10). Catalysed by orotate phosphoribosyltransferase: pyrE (MNY66_15610).
Step 6: Orotidine 5'-phosphate => UMP. Orotidine 5'-phosphate <=> UMP + CO2 (R00965, EC 4.1.1.23). Catalysed by orotidine-5'-phosphate decarboxylase: pyrF (MNY66_08315).

Reaction sequence 2
Step 1: UDP => dUDP. dUDP + Thioredoxin disulfide + H2O <=> Thioredoxin + UDP (R02018, EC 1.17.4.1). Catalysed by ribonucleoside-diphosphate reductase alpha chain: nrdA (MNY66_09730), nrdE (MNY66_03595); ribonucleoside-diphosphate reductase beta chain: nrdB (MNY66_09735), nrdF (MNY66_03590).
Step 2: dUDP <=> dUTP. ATP + dUDP <=> ADP + dUTP (R02331, EC 2.7.4.6). Catalysed by nucleoside-diphosphate kinase: ndk (MNY66_10360).
Step 3: dUTP => dUMP. dUTP + H2O <=> dUMP + Diphosphate (R02100, EC 3.6.1.23). Catalysed by dUTP diphosphatase: dut (MNY66_15600).
Step 4: dUMP => dTMP. dUMP + 5,10-Methylenetetrahydrofolate <=> Dihydrofolate + dTMP (R02101, EC 2.1.1.45). Catalysed by thymidylate synthase: MNY66_02570.
Step 5: dTMP => dTDP. ATP + dTMP <=> ADP + dTDP (R02094, EC 2.7.4.9). Catalysed by dTMP kinase: tmk (MNY66_09375).
Step 6: dTDP <=> dTTP. ATP + dTDP <=> ADP + dTTP (R02093, EC 2.7.4.6). Catalysed by nucleoside-diphosphate kinase: ndk.

Reaction sequence 3
Step 1: UMP <=> UDP. ATP + UMP <=> ADP + UDP (R00158, EC 2.7.4.22). Catalysed by uridylate kinase: pyrH (MNY66_02755).
Step 2: UDP <=> UTP. ATP + UDP <=> ADP + UTP (R00156, EC 2.7.4.6). Catalysed by nucleoside-diphosphate kinase: ndk.
Step 3: UTP => CTP. ATP + UTP + Ammonia <=> ADP + Orthophosphate + CTP (R00571, EC 6.3.4.2). Catalysed by CTP synthase: pyrG (MNY66_12410). Alternatively: ATP + UTP + L-Glutamine + H2O <=> ADP + Orthophosphate + CTP + L-Glutamate (R00573, EC 6.3.4.2). Catalysed by CTP synthase: pyrG.
Step 4: CTP <=> CDP. ATP + CDP <=> ADP + CTP (R00570, EC 2.7.4.6). Catalysed by nucleoside-diphosphate kinase: ndk.

Reaction sequence 4
Step 1: ADP => dADP. dADP + Thioredoxin disulfide + H2O <=> Thioredoxin + ADP (R02017, EC 1.17.4.1). Catalysed by ribonucleoside-diphosphate reductase alpha chain: nrdA, nrdE; ribonucleoside-diphosphate reductase beta chain: nrdB, nrdF.
Step 2: dADP => dATP. ATP + dADP <=> ADP + dATP (R01137, EC 2.7.4.6). Catalysed by nucleoside-diphosphate kinase: ndk.
Step 3: New starting compound: GDP => dGDP. dGDP + Thioredoxin disulfide + H2O <=> GDP + Thioredoxin (R02019, EC 1.17.4.1). Catalysed by ribonucleoside-diphosphate reductase alpha chain: nrdA, nrdE; ribonucleoside-diphosphate reductase beta chain: nrdB, nrdF.
Step 4: dGDP => dGTP. ATP + dGDP <=> ADP + dGTP (R01857, EC 2.7.4.6). Catalysed by nucleoside-diphosphate kinase: ndk.
Step 5: New starting compound: CDP => dCDP. dCDP + Thioredoxin disulfide + H2O <=> Thioredoxin + CDP (R02024, EC 1.17.4.1). Catalysed by ribonucleoside-diphosphate reductase alpha chain: nrdA, nrdE; ribonucleoside-diphosphate reductase beta chain: nrdB, nrdF.
Step 6: dCDP <=> dCTP. ATP + dCDP <=> ADP + dCTP (R02326, EC 2.7.4.6). Catalysed by nucleoside-diphosphate kinase: ndk.
Step 7: New starting compound: UDP => dUDP. Reaction R02018 (nrdA, nrdE, nrdB, nrdF), as in step 1 of reaction sequence 2.
Step 8: dUDP <=> dUTP. Reaction R02331 (ndk), as in step 2 of reaction sequence 2.

Further reactions
- 3-Oxopropanoate => 3-Hydroxypropanoate. 3-Hydroxypropanoate + NADP+ <=> 3-Oxopropanoate + NADPH + H+ (R09289, EC 1.1.1.-). Catalysed by 3-hydroxy acid dehydrogenase / malonic semialdehyde reductase: ydfG (MNY66_08185).
- Uracil => UMP. UMP + Diphosphate <=> Uracil + 5-Phospho-alpha-D-ribose 1-diphosphate (R00966, EC 2.4.2.9). Catalysed by uracil phosphoribosyltransferase: upp (MNY66_08950).
- UMP => Uridine. UMP + H2O <=> Uridine + Orthophosphate (R00963, EC 3.1.3.5). Catalysed by 5'/3'-nucleotidase: surE (MNY66_03020); 5'-nucleotidase / UDP-sugar diphosphatase: ushA (MNY66_12310).
- Uridine => UMP. ATP + Uridine <=> ADP + UMP (R00964, EC 2.7.1.48). Catalysed by uridine kinase: udk (MNY66_04265).
- UMP => Uracil. UMP + H2O <=> Uracil + D-Ribose 5-phosphate (R12955, EC 3.2.2.10). Catalysed by pyrimidine/purine-5'-nucleotide nucleosidase: ppnN (MNY66_02690).
- Uridine => UMP. UTP + Uridine <=> UDP + UMP (R00967). Catalysed by uridine kinase: udk.
- Uridine => UMP. GTP + Uridine <=> GDP + UMP (R00968, EC 2.7.1.48). Catalysed by uridine kinase: udk.
- Uridine => UMP. ITP + Uridine <=> IDP + UMP (R00970). Catalysed by uridine kinase: udk.
- Uridine => Uracil. Uridine + H2O <=> Uracil + D-Ribose (R01080, EC 3.2.2.3). Catalysed by inosine/uridine nucleosidase: MNY66_13470.
- Uridine <=> Uracil. Uridine + Orthophosphate <=> Uracil + alpha-D-Ribose 1-phosphate (R01876, EC 2.4.2.3). Catalysed by uridine phosphorylase: udp (MNY66_13650).
- Uridine => UMP. dGTP + Uridine <=> dGDP + UMP (R01880). Catalysed by uridine kinase: udk.
- Uridine => UMP. dTTP + Uridine <=> dTDP + UMP (R02097). Catalysed by uridine kinase: udk.
- Uridine => UMP. dCTP + Uridine <=> dCDP + UMP (R02327). Catalysed by uridine kinase: udk.
- Uridine => UMP. dUTP + Uridine <=> dUDP + UMP (R02332). Catalysed by uridine kinase: udk.
- dUMP => dUDP. ATP + dUMP <=> ADP + dUDP (R02098, EC 2.7.4.9). Catalysed by dTMP kinase: tmk.
- dUMP => Deoxyuridine. dUMP + H2O <=> Deoxyuridine + Orthophosphate (R02102, EC 3.1.3.5, 3.1.3.89). Catalysed by 5'/3'-nucleotidase: surE; 5'-nucleotidase: MNY66_16305; 5'-deoxynucleotidase: yfbR (MNY66_09885); 5'-nucleotidase / UDP-sugar diphosphatase: ushA.
- Deoxyuridine => dUMP. ATP + Deoxyuridine <=> ADP + dUMP (R02099, EC 2.7.1.21). Catalysed by thymidine kinase: MNY66_08520.
- Deoxyuridine <=> Uracil. Deoxyuridine + Orthophosphate <=> Uracil + 2-Deoxy-D-ribose 1-phosphate (R02484, EC 2.4.2.3, 2.4.2.4). Catalysed by uridine phosphorylase: udp; thymidine phosphorylase: deoA (MNY66_13350).
- dTMP => Thymidine. dTMP + H2O <=> Thymidine + Orthophosphate (R01569, EC 3.1.3.5, 3.1.3.89). Catalysed by 5'/3'-nucleotidase: surE; 5'-nucleotidase: MNY66_16305; 5'-deoxynucleotidase: yfbR; 5'-nucleotidase / UDP-sugar diphosphatase: ushA.
- Thymidine => dTMP. ATP + Thymidine <=> ADP + dTMP (R01567, EC 2.7.1.21). Catalysed by thymidine kinase: MNY66_08520.
- dTMP => Thymine. dTMP + H2O <=> Thymine + 2-Deoxy-D-ribose 1-phosphate (R12956, EC 3.2.2.10). Catalysed by pyrimidine/purine-5'-nucleotide nucleosidase: ppnN.
- Thymidine <=> Thymine + 2-Deoxy-D-ribose 1-phosphate. Thymidine + Orthophosphate <=> Thymine + 2-Deoxy-D-ribose 1-phosphate (R01570, EC 2.4.2.4). Catalysed by thymidine phosphorylase: deoA.
- dTTP => dTMP. dTTP + H2O <=> dTMP + Diphosphate (R11323, EC 3.6.1.9, 3.6.1.-). Catalysed by nucleoside triphosphate diphosphatase: mazG (MNY66_12415); nucleoside triphosphate pyrophosphatase: MNY66_02045.
- UTP => UMP. UTP + H2O <=> UMP + Diphosphate (R00662, EC 3.6.1.9, 3.6.1.-). Catalysed by nucleoside triphosphate diphosphatase: mazG; nucleoside triphosphate pyrophosphatase: MNY66_02045.
- UTP => dUTP. UTP + Formate <=> dUTP + CO2 + H2O (R11635, EC 1.1.98.6). Catalysed by ribonucleoside-triphosphate reductase (formate): nrdD (MNY66_14225).
- CTP => CMP. CTP + H2O <=> CMP + Diphosphate (R00515, EC 3.6.1.9, 3.6.1.-). Catalysed by nucleoside triphosphate diphosphatase: mazG; nucleoside triphosphate pyrophosphatase: MNY66_02045.
- CMP => Cytosine. CMP + H2O <=> Cytosine + D-Ribose 5-phosphate (R00510, EC 3.2.2.10). Catalysed by pyrimidine/purine-5'-nucleotide nucleosidase: ppnN.
- Cytidine => CMP. ATP + Cytidine <=> ADP + CMP (R00513, EC 2.7.1.48). Catalysed by uridine kinase: udk.
- CMP => Cytidine. CMP + H2O <=> Cytidine + Orthophosphate (R00511, EC 3.1.3.5). Catalysed by 5'/3'-nucleotidase: surE; 5'-nucleotidase / UDP-sugar diphosphatase: ushA.
- Cytidine => CMP. UTP + Cytidine <=> UDP + CMP (R00516). Catalysed by uridine kinase: udk.
- CMP <=> CDP. ATP + CMP <=> ADP + CDP (R00512, EC 2.7.4.25). Catalysed by CMP/dCMP kinase: cmk (MNY66_04995).
- dCMP => Deoxycytidine. dCMP + H2O <=> Deoxycytidine + Orthophosphate (R01664, EC 3.1.3.5, 3.1.3.89). Catalysed by 5'/3'-nucleotidase: surE; 5'-nucleotidase: MNY66_16305; 5'-deoxynucleotidase: yfbR; 5'-nucleotidase / UDP-sugar diphosphatase: ushA.
- dCMP <=> dCDP. ATP + dCMP <=> ADP + dCDP (R01665, EC 2.7.4.25). Catalysed by CMP/dCMP kinase: cmk.
- 2'-Deoxy-5-hydroxymethylcytidine-5'-diphosphate => 2'-Deoxy-5-hydroxymethylcytidine-5'-triphosphate. 2'-Deoxy-5-hydroxymethylcytidine-5'-diphosphate + ATP <=> 2'-Deoxy-5-hydroxymethylcytidine-5'-triphosphate + ADP (R00139, EC 2.7.4.6). Catalysed by nucleoside-diphosphate kinase: ndk.
- Deoxycytidine => Deoxyuridine. Deoxycytidine + H2O <=> Deoxyuridine + Ammonia (R02485, EC 3.5.4.5). Catalysed by cytidine deaminase: cdd (MNY66_04230).
- dCTP => dUTP. dCTP + H2O <=> dUTP + Ammonia (R02325, EC 3.5.4.13). Catalysed by dCTP deaminase: dcd (MNY66_04270).
- Cytidine => CMP. GTP + Cytidine <=> GDP + CMP (R00517, EC 2.7.1.48). Catalysed by uridine kinase: udk.
- Cytidine => CMP. dATP + Cytidine <=> dADP + CMP (R01548). Catalysed by uridine kinase: udk.
- Cytidine => Uridine. Cytidine + H2O <=> Uridine + Ammonia (R01878, EC 3.5.4.5). Catalysed by cytidine deaminase: cdd.
- Cytidine => CMP. dGTP + Cytidine <=> dGDP + CMP (R02091). Catalysed by uridine kinase: udk.
- Cytidine => CMP. dCTP + Cytidine <=> dCDP + CMP (R02371). Catalysed by uridine kinase: udk.
- Cytidine => CMP. dUTP + Cytidine <=> dUDP + CMP (R02372). Catalysed by uridine kinase: udk.
- CTP => dCTP. CTP + Formate <=> dCTP + CO2 + H2O (R11636, EC 1.1.98.6). Catalysed by ribonucleoside-triphosphate reductase (formate): nrdD.
- 2',3'-Cyclic UMP => 3'-UMP. 2',3'-Cyclic UMP + H2O <=> 3'-UMP (R03538, EC 3.1.4.16). Catalysed by 2',3'-cyclic-nucleotide 2'-phosphodiesterase / 3'-nucleotidase: MNY66_13115.
- 3'-UMP => Uridine. 3'-UMP + H2O <=> Uridine + Orthophosphate (R01877, EC 3.1.3.6). Catalysed by 2',3'-cyclic-nucleotide 2'-phosphodiesterase / 3'-nucleotidase: MNY66_13115; 5'/3'-nucleotidase: surE.
- 2',3'-Cyclic CMP => 3'-CMP. 2',3'-Cyclic CMP + H2O <=> 3'-CMP (R03929, EC 3.1.4.16). Catalysed by 2',3'-cyclic-nucleotide 2'-phosphodiesterase / 3'-nucleotidase: MNY66_13115.
- 3'-CMP => Cytidine. 3'-CMP + H2O <=> Cytidine + Orthophosphate (R02370, EC 3.1.3.6). Catalysed by 2',3'-cyclic-nucleotide 2'-phosphodiesterase / 3'-nucleotidase: MNY66_13115; 5'/3'-nucleotidase: surE.

Name of this pathway: Pyrimidine metabolism - Moellerella wisconsensis
KEGG pathway mwi00240
Class: Metabolism > Nucleotide metabolism

Modules complete in this genome
- De novo pyrimidine biosynthesis, glutamine (+ PRPP) => UMP (M00051)
- Pyrimidine ribonucleotide biosynthesis, UMP => UDP/UTP,CDP/CTP (M00052)
- Deoxyribonucleotide biosynthesis, ADP/GDP/CDP/UDP => dATP/dGTP/dCTP/dUTP (M00053)
- Pyrimidine deoxyribonucleotide biosynthesis, UDP => dTTP (M00938)
